A KEGG organism pathway
Organism: Aerococcus christensenii (Prokaryotes > Bacteria > Bacilli > Aerococcus)
Projected from a reference pathway through KEGG orthologs, so not all of it need apply to this organism.

[Reactions]
* Acetyl-CoA => Acetoacetyl-CoA. 2 Acetyl-CoA <=> CoA + Acetoacetyl-CoA (R00238, EC 2.3.1.9). Catalysed by acetyl-CoA C-acetyltransferase: AWM71_00185.
* Glycine => L-Serine. 5,10-Methylenetetrahydrofolate + Glycine + H2O <=> Tetrahydrofolate + L-Serine (R00945, EC 2.1.2.1). Catalysed by glycine hydroxymethyltransferase: glyA (AWM71_07600).
* Glycine => Ammonia. Glycine + Tetrahydrofolate + NAD+ <=> 5,10-Methylenetetrahydrofolate + Ammonia + CO2 + NADH + H+ (R01221, EC 1.4.1.27). Catalysed by dihydrolipoyl dehydrogenase: AWM71_01755, AWM71_06345; glycine cleavage system H protein: AWM71_00700.
* L-Glutamate => L-Glutamine. ATP + L-Glutamate + Ammonia <=> ADP + Orthophosphate + L-Glutamine (R00253, EC 6.3.1.2). Catalysed by glutamine synthetase: AWM71_02135.
* D-Glycerate => 2-Phospho-D-glycerate. D-Glycerate + ATP <=> 2-Phospho-D-glycerate + ADP (R08572, EC 2.7.1.165). Catalysed by glycerate 2-kinase: AWM71_04980.

Name of this pathway: Glyoxylate and dicarboxylate metabolism - Aerococcus christensenii
KEGG pathway acg00630
Class: Metabolism > Carbohydrate metabolism
